nonaprenyl diphosphate biosynthesis I

Organism: Brassica oleracea var. oleracea
Source: Boleracea_oleraceaCyc enzyme list, placed on PMN pathways by enzyme name (computationally predicted pathway/genome database)

Identifier: PWY-5805
Synonyms: solanesyl diphosphate biosynthesis; solanesyl pyrophosphate biosynthesis
Pathway class: All-trans Polyprenyl Diphosphate Biosynthesis
Part of: superpathway of plastoquinol biosynthesis
Linked pathways: all-trans-nonaprenyl diphosphate -> demethylmenaquinol-9 biosynthesis; all-trans-nonaprenyl diphosphate -> demethylmenaquinol-9 biosynthesis
Evidence in the reference record: experimental

Summary (from the reference record of this pathway):
Summary from MetaCyc: Isoprenoids are among the most diverse and widely distributed natural compounds. They include both essential products (sterols, quinones, prenylated proteins, chlorophylls) and secondary metabolites (plant terpenoids and hormones) [PMID 15024605]. In this pathway geranyl diphosphate and multiple units of isopentenyl diphosphate (IPP) undergo a series of polymerizations to form a polyisoprenoid chain of nine units, known as all-trans-nonaprenyl diphosphate or solanesyl diphosphate. The sequential addition of isoprenyl units to geranyl diphosphate is performed by polyprenyl diphosphate synthase enzymes such as the Rhodobacter capsulatus enzyme solanesyl diphosphate synthase. Isoprenoid units are added to a maximal length that is determined by the specific enzyme. Most organisms generate polyprenyl chains of predominantly one length. Once completed, the polyprenyl chain is incorporated into other molecules, such as quinones. On the other hand, the enzyme that attaches the polyprenyl chain to the quinone precursor molecule does not have a preference towards a particular length. Thus, the length of the polyprenyl chain in the mature quinone molecule is determined by the predominant polyprenyl diphosphate synthase enzyme of the organism. Quinones with nine isoprenyl units in the side chains are very common. They are the predominant form of plastoquinones, found in green plants and cyanobacteria, and are the major quinones in some large Gram-negative and Gram-positive genera, including the Pseudomonads and the Streptococci. For a review detailing the distribution of polyprenyl chain length in different bacteria, see [PMID 7022156]. Nine-isoprenyl quinones are also found in many animals, including the rat.

Reaction steps:
1. geranyl diphosphate + 7 3-methylbut-3-en-1-yl diphosphate => all-trans-nonaprenyl diphosphate + 7 diphosphate (EC 2.5.1.84; TRANS-OCTAPRENYLTRANSTRANSFERASE-RXN)
   enzyme: solanesyl diphosphate synthase, encoded by Bo5g022380, Bo6g122080, Bo5g023410, Bo8g105170

Genes (4): Bo5g022380, Bo6g122080, Bo5g023410, Bo8g105170
